Organism: Arsenicicoccus cauae. Proteins placed by automatic annotation (unreviewed entries).

Sub-pathway: FMN from riboflavin (ATP route)
Step 1 of 1: riboflavin kinase (EC 2.7.1.26); FAD synthase (EC 2.7.7.2). Genes: GGG17_06470 (A0A6I3IBI1)
  riboflavin + ATP = FMN + ADP + H(+) [RHEA:14357]
  FMN + ATP + H(+) = FAD + diphosphate [RHEA:17237]

Pathway: FMN biosynthesis (cofactor biosynthesis) in Arsenicicoccus cauae.
